Organism: Chenopodium quinoa
Source: MapMan bin assignment (PLAZA 5.0)

Genes assigned to this bin (2):
- LOC110730305 (GATA transcription factor 26-like)
- LOC110732410 (GATA transcription factor 26-like)

MapMan bin: RNA biosynthesis > transcriptional regulation > C2C2 transcription factor superfamily > GATA trancription factor families > transcription factor (D-GATA)
Identifier: 15.5.1.3.3
Parent bin: RNA biosynthesis > transcriptional regulation > C2C2 transcription factor superfamily > GATA trancription factor families
